Cell Envelope Biosynthesis in Wolinella succinogenes DSM 1740 DSMZ 1740
Subsystem of EMBL GEMs Wolinella succinogenes DSM 1740 DSMZ 1740, a genome-scale metabolic model of Wolinella succinogenes DSM 1740 DSMZ 1740. It holds 36 reactions and 20 genes.
The model file names no subsystems; reactions are grouped by the subsystem or pathway that their identifiers have in BiGG, VMH, KEGG or MetaCyc, so a group may be only a fragment of its pathway.

1. Acyl-[acyl-carrier-protein] synthetase  (n-C12:0), EC 6.2.1.
   Acyl carrier protein + ATP + Dodecanoate (n-C12:0) => AMP + Dodecanoyl-ACP (n-C12:0ACP) + Diphosphate  (cytosol)

2. D-alanine-D-alanine ligase (reversible), EC 6.3.2.4
   2 D-Alanine + ATP <=> ADP + D-Alanyl-D-alanine + H+ + Phosphate  (cytosol)
   Genes: WP_011138380.1

3. UDP-N-acetylmuramoyl-L-alanyl-D-glutamyl-meso-2,6-diaminopimeloyl-D-alanyl-D-alanine synthetase, EC 6.3.2.10
   D-Alanyl-D-alanine + ATP + UDP-N-acetylmuramoyl-L-alanyl-D-gamma-glutamyl-meso-2,6-diaminopimelate => ADP + H+ + Phosphate + UDP-N-acetylmuramoyl-L-alanyl-D-glutamyl-meso-2,6-diaminopimeloyl-D-alanyl-D-alanine  (cytosol)
   Genes: WP_011138378.1

4. Phospho-N-acetylmuramoyl-pentapeptide-transferase (meso-2,6-diaminopimelate), EC 2.7.8.13
   Undecaprenyl phosphate + UDP-N-acetylmuramoyl-L-alanyl-D-glutamyl-meso-2,6-diaminopimeloyl-D-alanyl-D-alanine => Undecaprenyl-diphospho-N-acetylmuramoyl-L-alanyl-D-glutamyl-meso-2,6-diaminopimeloyl-D-alanyl-D-alanine + UMP  (cytosol)
   Genes: WP_011139820.1

5. UDP-N-acetylglucosamine-N-acetylmuramyl-(pentapeptide)pyrophosphoryl-undecaprenol N-acetylglucosamine transferase, EC 2.4.1.227
   UDP-N-acetyl-D-glucosamine + Undecaprenyl-diphospho-N-acetylmuramoyl-L-alanyl-D-glutamyl-meso-2,6-diaminopimeloyl-D-alanyl-D-alanine => H+ + Undecaprenyl-diphospho-N-acetylmuramoyl-(N-acetylglucosamine)-L-ala-D-glu-meso-2,6-diaminopimeloyl-D-ala-D-ala + UDP  (cytosol)
   Genes: WP_011138273.1

6. Fatty-acid-CoA thioesterase (tetradecanoate), EC 3.1.2.2
   H2O + Tetradecanoyl-CoA (n-C14:0CoA) => CoA + H+ + Tetradecanoate (n-C14:0)  (cytosol)
   Genes: WP_011139368.1

7. Acyl-[acyl-carrier-protein] synthetase (n-C14:0), EC 6.2.1.20
   Acyl carrier protein + ATP + Tetradecanoate (n-C14:0) => AMP + Myristoyl-ACP (n-C14:0ACP) + Diphosphate  (cytosol)

8. Fatty-acid-CoA thioesterase (hexadecanoate), EC 3.1.2.22
   H2O + Palmitoyl-CoA (n-C16:0CoA) => CoA + H+ + Hexadecanoate (n-C16:0)  (cytosol)
   Genes: WP_011139368.1

9. Fatty-acid-CoA ligase (tetradecenoate transport via vectoral Co-A coupling)
   ATP [cytosol] + CoA [cytosol] + H+ [periplasm] + Tetradecenoate (n-C14:1) [periplasm] => AMP [cytosol] + H+ [cytosol] + Diphosphate [cytosol] + Tetradecenoyl-CoA (n-C14:1CoA) [cytosol]

10. Fatty-acid-CoA thioesterase (tetradecenoate)
   H2O + Tetradecenoyl-CoA (n-C14:1CoA) => CoA + H+ + Tetradecenoate (n-C14:1)  (cytosol)

11. Acyl-[acyl-carrier-protein] synthetase  (n-C14:1), EC 6.2.1.20
   Acyl carrier protein + ATP + Tetradecenoate (n-C14:1) => AMP + Diphosphate + Cis-tetradec-7-enoyl-[acyl-carrier protein] (n-C14:1)  (cytosol)

12. Fatty-acid-CoA ligase (hexadecenoate transport via vectoral Co-A coupling)
   ATP [cytosol] + CoA [cytosol] + H+ [periplasm] + Hexadecenoate (n-C16:1) [periplasm] => AMP [cytosol] + H+ [cytosol] + Hexadecenoyl-CoA (n-C16:1CoA) [cytosol] + Diphosphate [cytosol]

13. Fatty-acid-CoA thioesterase (hexadecenoate)
   H2O + Hexadecenoyl-CoA (n-C16:1CoA) => CoA + H+ + Hexadecenoate (n-C16:1)  (cytosol)
   Genes: WP_011139368.1

14. Acyl-[acyl-carrier-protein] synthetase  (n-C16:1)
   Acyl carrier protein + ATP + Hexadecenoate (n-C16:1) => AMP + Cis-hexadec-9-enoyl-[acyl-carrier protein] (n-C16:1) + Diphosphate  (cytosol)

15. Fatty-acid-CoA ligase (octadecanoate transport via vectoral Co-A coupling)
   ATP [cytosol] + CoA [cytosol] + H+ [periplasm] + Octadecanoate (n-C18:0) [periplasm] => AMP [cytosol] + H+ [cytosol] + Diphosphate [cytosol] + Stearoyl-CoA (n-C18:0CoA) [cytosol]

16. Fatty-acid-CoA thioesterase (octadecanoate), EC 3.1.2.2
   H2O + Stearoyl-CoA (n-C18:0CoA) => CoA + H+ + Octadecanoate (n-C18:0)  (cytosol)

17. Glucosamine-1-phosphate N-acetyltransferase, EC 2.3.1.157
   Acetyl-CoA + D-Glucosamine 1-phosphate => N-Acetyl-D-glucosamine 1-phosphate + CoA + H+  (cytosol)
   Genes: WP_011139870.1 or WP_011139951.1 or WP_011139960.1

18. UDP-N-acetylglucosamine diphosphorylase, EC 2.7.7.23
   N-Acetyl-D-glucosamine 1-phosphate + H+ + UTP => Diphosphate + UDP-N-acetyl-D-glucosamine  (cytosol)
   Genes: WP_011139870.1 or WP_011139951.1 or WP_011139960.1

19. UDP-N-acetylglucosamine 1-carboxyvinyltransferase, EC 2.5.1.7
   Phosphoenolpyruvate + UDP-N-acetyl-D-glucosamine => Phosphate + UDP-N-acetyl-3-O-(1-carboxyvinyl)-D-glucosamine  (cytosol)
   Genes: WP_011138292.1

20. UDP-N-acetylenolpyruvoylglucosamine reductase, EC 1.3.1.98
   H+ + NADPH + UDP-N-acetyl-3-O-(1-carboxyvinyl)-D-glucosamine => NADP+ + UDP-N-acetylmuramate  (cytosol)
   Genes: WP_011139325.1

21. UDP-N-acetylmuramoyl-L-alanine synthetase, EC 6.3.2.8
   L-Alanine + ATP + UDP-N-acetylmuramate => ADP + H+ + Phosphate + UDP-N-acetylmuramoyl-L-alanine  (cytosol)
   Genes: WP_011139322.1

22. UDP-N-acetylmuramoyl-L-alanyl-D-glutamate synthetase, EC 6.3.2.9
   ATP + D-Glutamate + UDP-N-acetylmuramoyl-L-alanine => ADP + H+ + Phosphate + UDP-N-acetylmuramoyl-L-alanyl-D-glutamate  (cytosol)
   Genes: WP_011139819.1

23. UDP-N-acetylmuramoyl-L-alanyl-D-glutamyl-meso-2,6-diaminopimelate synthetase, EC 6.3.2.13
   Meso-2,6-Diaminoheptanedioate + ATP + UDP-N-acetylmuramoyl-L-alanyl-D-glutamate => ADP + H+ + Phosphate + UDP-N-acetylmuramoyl-L-alanyl-D-gamma-glutamyl-meso-2,6-diaminopimelate  (cytosol)
   Genes: WP_011139499.1

24. UTP-glucose-1-phosphate uridylyltransferase (irreversible), EC 2.7.7.9
   D-Glucose 1-phosphate + H+ + UTP => Diphosphate + UDPglucose  (cytosol)
   Genes: WP_011138290.1 or WP_011139951.1

25. UDPglucose 6-dehydrogenase, EC 1.1.1.22
   H2O + 2 NAD+ + UDPglucose => 3 H+ + 2 NADH + UDP-D-glucuronate  (cytosol)
   Genes: WP_011138515.1

26. Glutamine-fructose-6-phosphate transaminase, EC 2.6.1.16
   D-Fructose 6-phosphate + L-Glutamine => D-Glucosamine 6-phosphate + L-Glutamate  (cytosol)
   Genes: WP_011137995.1

27. Phosphoglucosamine mutase, EC 5.4.2.10
   D-Glucosamine 1-phosphate <=> D-Glucosamine 6-phosphate  (cytosol)
   Genes: WP_011138728.1

28. Glutamate racemase, EC 5.1.1.3
   D-Glutamate <=> L-Glutamate  (cytosol)
   Genes: WP_011138719.1

29. Murein D,D-carboxypeptidase (murein5px4p) (periplasm), EC 3.4.16.4
   H2O + Two disacharide linked murein units, pentapeptide crosslinked tetrapeptide (A2pm->D-ala) (middle of chain) => D-Alanine + Two disacharide linked murein units, tetrapeptide corsslinked tetrapeptide (A2pm->D-ala) (middle of chain)  (extracellular space)
   Genes: WP_011138644.1

30. Murein D,D-carboxypeptidase (murein5px4px4p) (periplasm), EC 3.4.16.4
   H2O + Three disacharide linked murein units (pentapeptide crosslinked tetrapeptide (A2pm->D-ala) tetrapeptide corsslinked tetrapeptide (A2pm->D-ala)) (middle of chain) => D-Alanine + Three disacharide linked murein units (tetrapeptide crosslinked tetrapeptide (A2pm->D-ala) & tetrapeptide corsslinked tetrapeptide (A2pm->D-ala)) (middle of chain)  (extracellular space)
   Genes: WP_011138644.1

31. Murein D,D-carboxypeptidase (murein5p5p) (periplasm), EC 3.4.16.4
   H2O + Two linked disacharide pentapeptide murein units (uncrosslinked, middle of chain) => D-Alanine + Two linked disacharide pentapeptide and tetrapeptide murein units (uncrosslinked, middle of chain)  (extracellular space)
   Genes: WP_011138644.1

32. Murein D,D-carboxypeptidase (murein5p4p) (periplasm), EC 3.4.16.4
   H2O + Two linked disacharide pentapeptide and tetrapeptide murein units (uncrosslinked, middle of chain) => D-Alanine + Two linked disacharide tetrapeptide murein units (uncrosslinked, middle of chain)  (extracellular space)
   Genes: WP_011138644.1

33. Murein D,D-carboxypeptidase (murein5p3p) (periplasm), EC 3.4.16.4
   H2O + Two linked disacharide pentapeptide and tripeptide murein units (uncrosslinked, middle of chain) => D-Alanine + Two linked disacharide tetrapeptide and tripeptide murein units (uncrosslinked, middle of chain)  (extracellular space)
   Genes: WP_011138644.1

34. Undecaprenyl-diphosphatase
   H2O + Undecaprenyl diphosphate => H+ + Phosphate + Undecaprenyl phosphate  (cytosol)
   Genes: WP_011139154.1

35. Undecaprenyl phosphate 4-amino-4-deoxy L-arabinose synthase
   Undecaprenyl phosphate + Uridine 5''-diphospho-{beta}-4-deoxy-4-amino-L-arabinose => Undecaprenyl phosphate-4-amino-4-deoxy-L-arabinose + UDP  (cytosol)

36. Undecaprenyl-diphosphatase (periplasm)
   H2O + Undecaprenyl diphosphate => H+ + Phosphate + Undecaprenyl phosphate  (extracellular space)
   Genes: WP_011139154.1